Organism: Setaria viridis
Source: MapMan bin assignment (PLAZA 5.0)

Genes assigned to this bin (2):
- LOC117833342 (ribulose bisphosphate carboxylase/oxygenase activase, chloroplastic)
- LOC117866674 (ribulose bisphosphate carboxylase/oxygenase activase B, chloroplastic)

MapMan bin: Photosynthesis > calvin cycle > ribulose-1,5-bisphosphat carboxylase/oxygenase (RuBisCo) activity > RuBisCo regulation > ATP-dependent activase (RCA)
Identifier: 1.2.1.3.2
Parent bin: Photosynthesis > calvin cycle > ribulose-1,5-bisphosphat carboxylase/oxygenase (RuBisCo) activity > RuBisCo regulation
